# RNA processing > pre-mRNA splicing > spliceosome-associated non-snRNP factor activities > splicing factor (SR30/34)

Organism: Oryza sativa ssp. indica
Source: MapMan bin assignment (PLAZA 5.0)

Genes assigned to this bin (4):
OsR498G0714939400.01, OsR498G0305925100.01, OsR498G0510668900.01, OsR498G0100794100.01

Identifier: 16.2.6.1
Parent bin: RNA processing > pre-mRNA splicing > spliceosome-associated non-snRNP factor activities
